# Ribosome - Corynebacterium pseudotuberculosis Ft_2193/67
KEGG pathway cpsf03010
Organism: Corynebacterium pseudotuberculosis Ft_2193/67 (Prokaryotes > Bacteria > Actinomycetota > Corynebacterium)
Genes are placed on KEGG's reference pathway by orthology. The organism may not use every step.
Class: Genetic Information Processing > Translation

Genes:
* CPTC_rRNA00003: 16S ribosomal RNA [K01977]
* CPTC_rRNA00004: 16S ribosomal RNA [K01977]
* CPTC_rRNA00007: 16S ribosomal RNA [K01977]
* CPTC_rRNA00010: 16S ribosomal RNA [K01977]
* CPTC_rRNA00002: 23S ribosomal RNA [K01980]
* CPTC_rRNA00005: 23S ribosomal RNA [K01980]
* CPTC_rRNA00008: 23S ribosomal RNA [K01980]
* CPTC_rRNA00011: 23S ribosomal RNA [K01980]
* CPTC_rRNA00001: 5S ribosomal RNA [K01985]
* CPTC_rRNA00006: 5S ribosomal RNA [K01985]
* CPTC_rRNA00009: 5S ribosomal RNA [K01985]
* CPTC_rRNA00012: 5S ribosomal RNA [K01985]
* CPTC_01489: SSU ribosomal protein S1p [K02945]
* CPTC_01887: SSU ribosomal protein S2p (SAe) [K02967]
* CPTC_00309: SSU ribosomal protein S3p (S3e) [K02982]
* CPTC_00264: SSU ribosomal protein S4p (S9e) [K02986]
* CPTC_00287: SSU ribosomal protein S5p (S2e) [K02988]
* CPTC_00757: SSU ribosomal protein S6p [K02990]
* CPTC_00328: SSU ribosomal protein S7p (S5e) [K02992]
* CPTC_00290: SSU ribosomal protein S8p (S15Ae) [K02994]
* CPTC_00249: SSU ribosomal protein S9p (S16e) [K02996]
* CPTC_00316: SSU ribosomal protein S10p (S20e) [K02946]
* CPTC_00265: SSU ribosomal protein S11p (S14e) [K02948]
* CPTC_00329: SSU ribosomal protein S12p (S23e) [K02950]
* CPTC_00266: SSU ribosomal protein S13p (S18e) [K02952]
* CPTC_01197: SSU ribosomal protein S14p (S29e) [K02954]
* CPTC_01842: SSU ribosomal protein S15p (S13e) [K02956]
* CPTC_01902: SSU ribosomal protein S16p [K02959]
* CPTC_00306: SSU ribosomal protein S17p (S11e) [K02961]
* CPTC_01196: SSU ribosomal protein S18p [K02963]
* CPTC_00311: SSU ribosomal protein S19p (S15e) [K02965]
* CPTC_02163: SSU ribosomal protein S20p [K02968]
* CPTC_00355: LSU ribosomal protein L1p (L10Ae) [K02863]
* CPTC_00312: LSU ribosomal protein L2p (L8e) [K02886]
* CPTC_00315: LSU ribosomal protein L3p (L3e) [K02906]
* CPTC_00314: LSU ribosomal protein L4p (L1e) [K02926]
* CPTC_00297: LSU ribosomal protein L5p (L11e) [K02931]
* CPTC_00289: LSU ribosomal protein L6p (L9e) [K02933]
* CPTC_00759: LSU ribosomal protein L9p [K02939]
* CPTC_00350: LSU ribosomal protein L10p (P0) [K02864]
* CPTC_00356: LSU ribosomal protein L11p (L12e) [K02867]
* CPTC_00349: LSU ribosomal protein L7/L12 (P1/P2) [K02935]
* CPTC_00250: LSU ribosomal protein L13p (L13Ae) [K02871]
* CPTC_00299: LSU ribosomal protein L14p (L23e) [K02874]
* CPTC_00285: LSU ribosomal protein L15p (L27Ae) [K02876]
* CPTC_00308: LSU ribosomal protein L16p (L10e) [K02878]
* CPTC_00262: LSU ribosomal protein L17p [K02879]
* CPTC_00288: LSU ribosomal protein L18p (L5e) [K02881]
* CPTC_01895: LSU ribosomal protein L19p [K02884]
* CPTC_01501: LSU ribosomal protein L20p [K02887]
* CPTC_02180: LSU ribosomal protein L21p [K02888]
* CPTC_00310: LSU ribosomal protein L22p (L17e) [K02890]
* CPTC_00313: LSU ribosomal protein L23p (L23Ae) [K02892]
* CPTC_00298: LSU ribosomal protein L24p (L26e) [K02895]
* CPTC_01247: LSU ribosomal protein L25p [K02897]
* CPTC_02179: LSU ribosomal protein L27p [K02899]
* CPTC_01199: LSU ribosomal protein L28p [K02902]
* CPTC_00307: LSU ribosomal protein L29p (L35e) [K02904]
* CPTC_00286: LSU ribosomal protein L30p (L7e) [K02907]
* CPTC_01200: LSU ribosomal protein L31p [K02909]
* CPTC_01201: LSU ribosomal protein L32p [K02911]
* CPTC_01198: LSU ribosomal protein L33p [K02913]
* CPTC_00675: LSU ribosomal protein L34p [K02914]
* CPTC_01500: LSU ribosomal protein L35p [K02916]
* CPTC_00032: LSU ribosomal protein L36p [K02919]
